One subsystem of Path2Models BMID000000142843, a genome-scale metabolic model of Burkholderia multivorans (strain ATCC 17616 / 249): 5 reactions and 18 genes.
The model assigns no subsystems; reactions are grouped by the KEGG pathway of their KEGG reaction, so a group may be only a fragment of its pathway. Arrows are two-way because the pipeline did not curate directions.

1. (R)-3-Hydroxybutanoate:NAD+ oxidoreductase, EC 1.1.1.30
   (R)-3-hydroxybutanoate + NAD(+) <-> H(+) + NADH(2-) + acetoacetate  (intracellular)
   Genes: BMULJ_02193 or BMULJ_03209 or MetaCyc_GIYO_3207_MONOMER or MetaCyc_GIYO_2191_MONOMER
   KEGG R01361

2. (S)-3-hydroxy-3-methylglutaryl-CoA acetoacetate-lyase (acetyl-CoA-forming), EC 4.1.3.4
   acetoacetate + acetyl-CoA(4-) <-> (3S)-3-hydroxy-3-methylglutaryl-CoA(5-)  (intracellular)
   Genes: BMULJ_00279 or BMULJ_01690 or MetaCyc_GIYO_279_MONOMER or MetaCyc_GIYO_1688_MONOMER
   KEGG R01360

3. Acetoacetate carboxy-lyase (acetone-forming), EC 4.1.1.4
   H(+) + acetoacetate <-> CO(2) + acetone  (intracellular)
   Genes: BMULJ_03210
   KEGG R01366

4. succinyl-CoA:acetoacetate CoA-transferase, EC 2.8.3.5
   acetoacetate + succinyl-CoA(5-) <-> acetoacetyl-CoA(4-) + succinate(2-)  (intracellular)
   Genes: BMULJ_01455 or BMULJ_01456
   KEGG R00410

5. Acetyl-CoA:acetyl-CoA C-acetyltransferase, EC 2.3.1.16, 2.3.1.9
   CoA + acetoacetyl-CoA(4-) <-> 2 acetyl-CoA(4-)  (intracellular)
   Genes: BMULJ_00381 or BMULJ_00771 or BMULJ_01758 or BMULJ_01873 or BMULJ_02717 or BMULJ_06133 or BMULJ_06151
   KEGG R00238

Subsystem: Synthesis and degradation of ketone bodies